Organism: Actinomadura decatromicini. Proteins placed by automatic annotation (unreviewed entries).

Sub-pathway: menaquinol from 1,4-dihydroxy-2-naphthoate
Step 1 of 2: 1,4-dihydroxy-2-naphthoate polyprenyltransferase (EC 2.5.1.74). Genes: menA (FXF68_21455, A0A5D3FJK2)
  an all-trans-polyprenyl diphosphate + 1,4-dihydroxy-2-naphthoate + H(+) = a 2-demethylmenaquinol + CO2 + diphosphate [RHEA:26478]
Step 2 of 2: demethylmenaquinone methyltransferase (EC 2.1.1.163). Genes: menG (FXF68_25025, A0A5D3FFR5)
  a 2-demethylmenaquinol + S-adenosyl-L-methionine = a menaquinol + S-adenosyl-L-homocysteine + H(+) [RHEA:42640]

Not placed at a step:
Member: o-succinylbenzoate synthase (EC 4.2.1.113). Genes: menC (FXF68_30025, A0A5D3FC39)
  (1R,6R)-6-hydroxy-2-succinyl-cyclohexa-2,4-diene-1-carboxylate = 2-succinylbenzoate + H2O [RHEA:10196]
Member: 2-succinyl-5-enolpyruvyl-6-hydroxy-3-cyclohexene-1-carboxylic-acid synthase (EC 2.2.1.9). Genes: menD (FXF68_30030, A0A5D3FAU1)
  isochorismate + 2-oxoglutarate + H(+) = 5-enolpyruvoyl-6-hydroxy-2-succinyl-cyclohex-3-ene-1-carboxylate + CO2 [RHEA:25593]
Member: 1,4-dihydroxy-2-naphthoyl-CoA synthase (EC 4.1.3.36). Genes: menB (FXF68_30020, A0A5D3FAJ6)
  2-succinylbenzoyl-CoA + H(+) = 1,4-dihydroxy-2-naphthoyl-CoA + H2O [RHEA:26562]

Pathway: menaquinone biosynthesis (quinol/quinone metabolism) in Actinomadura decatromicini.
